Path2Models BMID000000141967: Tryptophan metabolism
Organism: Aedes aegypti
23 reactions and 19 genes.
The model assigns no subsystems; reactions are grouped by the KEGG pathway of their KEGG reaction, so a group may be only a fragment of its pathway. Arrows are two-way because the pipeline did not curate directions.

reaction | equation | compartment | EC | gene rule | PMID
(S)-3-Hydroxybutanoyl-CoA hydro-lyase | H2O + crotonoyl-CoA(4-) <-> (S)-3-hydroxybutanoyl-CoA(4-) | intracellular | 4.2.1.-, 4.2.1.116, 4.2.1.17, 4.2.1.55 | AaeL_AAEL003993 or AaeL_AAEL010146 or AaeL_AAEL015524 | -
(S)-3-Hydroxybutanoyl-CoA:NAD+ oxidoreductase | H(+) + NADH(2-) + acetoacetyl-CoA(4-) <-> (S)-3-hydroxybutanoyl-CoA(4-) + NAD(+) | intracellular | 1.1.1.157, 1.1.1.211, 1.1.1.35 | AaeL_AAEL002841 | -
2-oxoadipate dehydrogenase complex | CoA + 2-oxoadipate(2-) + NAD(+) <-> NADH(2-) + CO(2) + glutaryl-CoA(5-) | intracellular | 1.2.1.52, 1.2.4.2, 1.8.1.4, 2.3.1.61 | AaeL_AAEL006721 | -
Glutaryl-CoA:(acceptor) 2,3-oxidoreductase (decarboxylating) | CO(2) + crotonoyl-CoA(4-) + a reduced electron-transfer flavoprotein <-> Electron-transferring flavoprotein + glutaryl-CoA(5-) | intracellular | 1.3.8.6, 1.3.99.7 | AaeL_AAEL013642 | -
5-Hydroxykynurenamine decarboxy-lyase | H(+) + 5-hydroxy-L-kynurenine <-> CO(2) + 5-hydroxykynurenamine | intracellular | 4.1.1.28 | AaeL_AAEL003475 or AaeL_AAEL014238 | -
5-Hydroxykynurenamine:oxygen oxidoreductase(deaminating)(flavin-containing) | H2O + 5-hydroxykynurenamine + dioxygen <-> NH4(+) + H2O + hydrogen peroxide + quinoline-4,6-diol | intracellular | 1.4.3.4 | AaeL_AAEL000542 | -
3-Hydroxykynurenamine:oxygen oxidoreductase(deaminating)(flavin-containing) | dioxygen + 3-Hydroxykynurenamine <-> NH4(+) + hydrogen peroxide + quinoline-4,8-diol | intracellular | 1.4.3.4 | AaeL_AAEL000542 | -
5-Hydroxytryptamine:oxygen oxidoreductase(deaminating)(flavin-containing) | H(+) + H2O + serotonin + dioxygen <-> H(+) + (5-hydroxyindol-3-yl)acetaldehyde + NH4(+) + hydrogen peroxide | intracellular | 1.4.3.21, 1.4.3.22, 1.4.3.4 | AaeL_AAEL000542 | -
5-Hydroxyindoleacetaldehyde:NAD+ oxidoreductase | 2 H(+) + NADH(2-) + (5-hydroxyindol-3-yl)acetate <-> (5-hydroxyindol-3-yl)acetaldehyde + H2O + NAD(+) | intracellular | 1.2.1.3 | AaeL_AAEL009029 or AaeL_AAEL011756 or AaeL_AAEL014080 | -
5-hydroxyindoleacetaldehyde:oxygen oxidoreductase | H(+) + (5-hydroxyindol-3-yl)acetate + hydrogen peroxide <-> (5-hydroxyindol-3-yl)acetaldehyde + H2O + dioxygen | intracellular | 1.2.3.1 | AaeL_AAEL009029 or AaeL_AAEL011756 or AaeL_AAEL014080 | -
R02670 | 2 H(+) + 2 hydrogen peroxide + 2 superoxide + Cinnavalininate <-> 2 3-hydroxyanthranilate + 4 dioxygen | intracellular | 1.11.1.21, 1.11.1.6 | AaeL_AAEL013407 | -
L-Kynurenine,NADPH:oxygen oxidoreductase (3-hydroxylating) | H2O + NADP(+) + 3-hydroxy-L-kynurenine zwitterion <-> H(+) + L-kynurenine zwitterion + dioxygen + NADPH | intracellular | 1.14.13.9 | AaeL_AAEL008879 | -
N-Formyl-L-kynurenine amidohydrolase | H(+) + L-kynurenine zwitterion + formate <-> N-formyl-L-kynurenine zwitterion + H2O | intracellular | 3.5.1.9 | AaeL_AAEL004509 | -
L-tryptophan:oxygen 2,3-oxidoreductase (decyclizing) | dioxygen + L-tryptophan zwitterion <-> N-formyl-L-kynurenine zwitterion | intracellular | 1.13.11.11, 1.13.11.52 | AaeL_AAEL000428 | -
L-Kynurenine:2-oxoglutarate aminotransferase | 2-oxoglutarate + L-kynurenine zwitterion <-> 4-(2-aminophenyl)-2,4-dioxobutanoate + L-glutamate | intracellular | 2.6.1.7 | AaeL_AAEL004435 | -
3-Hydroxy-L-kynurenine:2-oxoglutarate aminotransferase | 2-oxoglutarate + 3-hydroxy-L-kynurenine zwitterion <-> 4-(2-amino-3-hydroxyphenyl)-2,4-dioxobutanoate + L-glutamate | intracellular | 2.6.1.7 | AaeL_AAEL004435 | -
Tryptamine:oxygen oxidoreductase(deaminating) | H(+) + H2O + dioxygen + tryptaminium <-> H(+) + NH4(+) + hydrogen peroxide + indole-3-acetaldehyde | intracellular | 1.4.3.21, 1.4.3.22, 1.4.3.4 | AaeL_AAEL000542 | -
Indole-3-acetaldehyde:NAD+ oxidoreductase | H2O + indole-3-acetaldehyde + NAD(+) <-> 2 H(+) + NADH(2-) + indole-3-acetate | intracellular | 1.2.1.3 | AaeL_AAEL009029 or AaeL_AAEL011756 or AaeL_AAEL014080 | -
5-Hydroxy-L-tryptophan decarboxy-lyase | H(+) + 5-hydroxy-L-tryptophan zwitterion <-> CO(2) + serotonin | intracellular | 4.1.1.28 | AaeL_AAEL003475 or AaeL_AAEL014238 | -
L-Tryptophan decarboxy-lyase | H(+) + L-tryptophan zwitterion <-> CO(2) + tryptaminium | intracellular | 4.1.1.28 | AaeL_AAEL003475 or AaeL_AAEL014238 | -
Acetyl-CoA:acetyl-CoA C-acetyltransferase | CoA + acetoacetyl-CoA(4-) <-> 2 acetyl-CoA(4-) | intracellular | 2.3.1.16, 2.3.1.9 | AaeL_AAEL006634 or AaeL_AAEL006912 | -
N-Formylanthranilate amidohydrolase | H2O + N-formylanthranilate <-> H(+) + anthranilate + formate | intracellular | 3.5.1.9 | AaeL_AAEL004509 | -
Aryl-formylamine amidohydrolase | H2O + 5-hydroxy-N-formylkynurenine <-> H(+) + 5-hydroxy-L-kynurenine + formate | intracellular | 3.5.1.9 | AaeL_AAEL004509 | -

Genes: AaeL_AAEL002841, AaeL_AAEL003993, AaeL_AAEL010146, AaeL_AAEL015524, AaeL_AAEL006634, AaeL_AAEL006912, AaeL_AAEL013642, AaeL_AAEL013407, AaeL_AAEL000542, AaeL_AAEL003475, AaeL_AAEL014238, AaeL_AAEL004509, AaeL_AAEL006721, AaeL_AAEL008879, AaeL_AAEL000428, AaeL_AAEL004435, AaeL_AAEL009029, AaeL_AAEL011756, AaeL_AAEL014080